Pathway: Benzoate degradation - Salipiger abyssi
KEGG pathway paby00362
Organism: Salipiger abyssi (Prokaryotes > Bacteria > Alphaproteobacteria > Salipiger)
Projected from a reference pathway through KEGG orthologs, so not all of it need apply to this organism.
Class: Metabolism > Xenobiotics biodegradation and metabolism

Benzoate degradation, cyclohexanecarboxylic acid =>pimeloyl-CoA (module M00540, partly present)
1) Cyclohexane-1-carboxylate => Cyclohexane-1-carbonyl-CoA. Cyclohexane-1-carboxylate + CoA + ATP <=> Cyclohexane-1-carbonyl-CoA + AMP + Diphosphate (R05620, EC 6.2.1.-). Catalysed by cyclohexanecarboxylate-CoA ligase: Ga0080574_TMP173.
2) Cyclohexane-1-carbonyl-CoA => Cyclohex-1-ene-1-carbonyl-CoA. Cyclohexane-1-carbonyl-CoA + Acceptor <=> Cyclohex-1-ene-1-carbonyl-CoA + Reduced acceptor (R05619, EC 1.3.-.-). Catalysed by cyclohexanecarboxyl-CoA dehydrogenase: Ga0080574_TMP174.
3) Cyclohex-1-ene-1-carbonyl-CoA => 2-Hydroxycyclohexane-1-carbonyl-CoA. Reaction R05600. No gene is listed for this step.
4) 2-Hydroxycyclohexane-1-carbonyl-CoA => 2-Oxocyclohexane-1-carbonyl-CoA. 2-Hydroxycyclohexane-1-carbonyl-CoA + NAD+ <=> 2-Oxocyclohexane-1-carbonyl-CoA + NADH + H+ (R05582, EC 1.1.1.-). Catalysed by 2-hydroxycyclohexanecarboxyl-CoA dehydrogenase: Ga0080574_TMP176.
5) 2-Oxocyclohexane-1-carbonyl-CoA => Pimeloyl-CoA. 2-Oxocyclohexane-1-carbonyl-CoA + H2O <=> Pimeloyl-CoA (R05592, EC 3.1.2.-). Catalysed by 2-ketocyclohexanecarboxyl-CoA hydrolase: Ga0080574_TMP175, Ga0080574_TMP4941.

Catechol ortho-cleavage, catechol => 3-oxoadipate (module M00568, partly present)
1) Catechol => cis,cis-Muconate. Catechol + Oxygen <=> cis,cis-Muconate (R00817, EC 1.13.11.1). Catalysed by catechol 1,2-dioxygenase: Ga0080574_TMP2954.
2) cis,cis-Muconate <=> (S)-5-Oxo-2,5-dihydrofuran-2-acetate (R06989, EC 5.5.1.1). Catalysed by muconate cycloisomerase: Ga0080574_TMP2952.
3) (S)-5-Oxo-2,5-dihydrofuran-2-acetate <=> 2-Oxo-2,3-dihydrofuran-5-acetate. Reaction R06990. No gene is listed for this step.
4) 2-Oxo-2,3-dihydrofuran-5-acetate => 3-Oxoadipate. 2-Oxo-2,3-dihydrofuran-5-acetate + H2O <=> 3-Oxoadipate (R02991, EC 3.1.1.24). Catalysed by 3-oxoadipate enol-lactonase: Ga0080574_TMP1745, Ga0080574_TMP2126, Ga0080574_TMP982.

Further reactions
  Cyclohexane-1-carboxylate => trans-4-Hydroxycyclohexanecarboxylate. Cyclohexane-1-carboxylate + 2 Reduced ferredoxin + Oxygen + 2 H+ <=> trans-4-Hydroxycyclohexanecarboxylate + 2 Oxidized ferredoxin + H2O (R13327, EC 1.14.15.40). Catalysed by 3-phenylpropionate/trans-cinnamate dioxygenase ferredoxin reductase component: Ga0080574_TMP2723; ferredoxin, 2Fe-2S: Ga0080574_TMP4710.
  2-Hydroxymuconate <=> gamma-Oxalocrotonate (R03966, EC 5.3.2.6). Catalysed by 4-oxalocrotonate tautomerase: Ga0080574_TMP4954.
  Benzene-1,2,4-triol => 3-Hydroxy-cis,cis-muconate. Benzene-1,2,4-triol + Oxygen <=> 3-Hydroxy-cis,cis-muconate (R04061, EC 1.13.11.37). Catalysed by hydroxyquinol 1,2-dioxygenase: Ga0080574_TMP986.
  2-Maleylacetate => 3-Oxoadipate. 3-Oxoadipate + NAD+ <=> 2-Maleylacetate + NADH + H+ (R02988, EC 1.3.1.32). Catalysed by maleylacetate reductase: Ga0080574_TMP993.
  3-Oxoadipate => 3-Oxoadipyl-CoA. Succinyl-CoA + 3-Oxoadipate <=> Succinate + 3-Oxoadipyl-CoA (R02990, EC 2.8.3.6). Catalysed by 3-oxoadipate CoA-transferase, alpha subunit: Ga0080574_TMP2122; 3-oxoadipate CoA-transferase, beta subunit: Ga0080574_TMP2123.
  3-Oxoadipyl-CoA => Succinyl-CoA + Acetyl-CoA. Succinyl-CoA + Acetyl-CoA <=> CoA + 3-Oxoadipyl-CoA (R00829, EC 2.3.1.16, 2.3.1.174). Catalysed by acetyl-CoA acyltransferase: Ga0080574_TMP524; 3-oxoadipyl-CoA thiolase: Ga0080574_TMP170, Ga0080574_TMP2124, Ga0080574_TMP5061.
  3-Oxoadipate => Succinyl-CoA. 3-Oxoadipate + Acetyl-CoA <=> Acetoacetate + Succinyl-CoA (R13360, EC 2.3.1.318). Catalysed by 3-oxoadipate:acetyl-CoA acetyltransferase: Ga0080574_TMP2957.
  2-Maleylacetate => 3-Oxoadipate. 3-Oxoadipate + NADP+ <=> 2-Maleylacetate + NADPH + H+ (R02989, EC 1.3.1.32). Catalysed by maleylacetate reductase: Ga0080574_TMP993.
  3,4-Dihydroxybenzoate => 3-Carboxy-cis,cis-muconate. 3,4-Dihydroxybenzoate + Oxygen <=> 3-Carboxy-cis,cis-muconate (R01631, EC 1.13.11.3). Catalysed by protocatechuate 3,4-dioxygenase, alpha subunit: Ga0080574_TMP2129; protocatechuate 3,4-dioxygenase, beta subunit: Ga0080574_TMP2128.
  3-Carboxy-cis,cis-muconate => 2-Carboxy-2,5-dihydro-5-oxofuran-2-acetate. 2-Carboxy-2,5-dihydro-5-oxofuran-2-acetate <=> 3-Carboxy-cis,cis-muconate (R03307, EC 5.5.1.2). Catalysed by 3-carboxy-cis,cis-muconate cycloisomerase: Ga0080574_TMP2130.
  2-Carboxy-2,5-dihydro-5-oxofuran-2-acetate <=> 2-Oxo-2,3-dihydrofuran-5-acetate. 2-Carboxy-2,5-dihydro-5-oxofuran-2-acetate <=> 2-Oxo-2,3-dihydrofuran-5-acetate + CO2 (R03470, EC 4.1.1.44). Catalysed by 4-carboxymuconolactone decarboxylase: Ga0080574_TMP2127, Ga0080574_TMP4552, Ga0080574_TMP4961, Ga0080574_TMP5039, Ga0080574_TMP978.
  Parapyruvate => Pyruvate. Parapyruvate <=> 2 Pyruvate (R00008, EC 4.1.3.17). Catalysed by 4-hydroxy-4-methyl-2-oxoglutarate aldolase: Ga0080574_TMP3610.
  4-Hydroxybenzoate <=> 3,4-Dihydroxybenzoate. 4-Hydroxybenzoate + Oxygen + NADPH + H+ <=> 3,4-Dihydroxybenzoate + NADP+ + H2O (R01298, EC 1.14.13.2). Catalysed by p-hydroxybenzoate 3-monooxygenase: Ga0080574_TMP164.
  4-Hydroxybenzoyl-CoA => 4-Hydroxybenzoate. 4-Hydroxybenzoyl-CoA + H2O <=> 4-Hydroxybenzoate + CoA (R01301, EC 3.1.2.23). Catalysed by 4-hydroxybenzoyl-CoA thioesterase: Ga0080574_TMP166, Ga0080574_TMP204.
  3-Hydroxypimeloyl-CoA => 3-Oxopimeloyl-CoA. 3-Hydroxypimeloyl-CoA + NAD+ <=> 3-Oxopimeloyl-CoA + NADH + H+ (R05305, EC 1.1.1.35). Catalysed by 3-hydroxyacyl-CoA dehydrogenase / enoyl-CoA hydratase / 3-hydroxybutyryl-CoA epimerase: Ga0080574_TMP3734; 3-hydroxyacyl-CoA dehydrogenase: Ga0080574_TMP171, Ga0080574_TMP1913, Ga0080574_TMP936.
  3-Oxopimeloyl-CoA => Glutaryl-CoA. 3-Oxopimeloyl-CoA + CoA <=> Glutaryl-CoA + Acetyl-CoA (R05586, EC 2.3.1.16). Catalysed by acetyl-CoA acyltransferase: Ga0080574_TMP524.
  Glutaryl-CoA => Crotonoyl-CoA. Glutaryl-CoA + Electron-transferring flavoprotein <=> Crotonoyl-CoA + Reduced electron-transferring flavoprotein + CO2 (R02488, EC 1.3.8.6). Catalysed by glutaryl-CoA dehydrogenase: Ga0080574_TMP169, Ga0080574_TMP5044.
  Crotonoyl-CoA => (S)-3-Hydroxybutanoyl-CoA. (S)-3-Hydroxybutanoyl-CoA <=> Crotonoyl-CoA + H2O (R03026, EC 4.2.1.17). Catalysed by 3-hydroxyacyl-CoA dehydrogenase / enoyl-CoA hydratase / 3-hydroxybutyryl-CoA epimerase: Ga0080574_TMP3734.
  (S)-3-Hydroxybutanoyl-CoA => Acetoacetyl-CoA. (S)-3-Hydroxybutanoyl-CoA + NADP+ <=> Acetoacetyl-CoA + NADPH + H+ (R01976, EC 1.1.1.157). Catalysed by 3-hydroxybutyryl-CoA dehydrogenase: Ga0080574_TMP1909, Ga0080574_TMP3041, Ga0080574_TMP324, Ga0080574_TMP5023, Ga0080574_TMP5026.
  Acetoacetyl-CoA => Acetyl-CoA. 2 Acetyl-CoA <=> CoA + Acetoacetyl-CoA (R00238, EC 2.3.1.16, 2.3.1.9). Catalysed by acetyl-CoA C-acetyltransferase: Ga0080574_TMP524, Ga0080574_TMP1240, Ga0080574_TMP1915, Ga0080574_TMP2746, Ga0080574_TMP2862, Ga0080574_TMP2890, Ga0080574_TMP363, Ga0080574_TMP3735, Ga0080574_TMP472, Ga0080574_TMP833.
  4-Methoxybenzoate => 4-Hydroxybenzoate. 4-Methoxybenzoate + Reduced acceptor + Oxygen <=> 4-Hydroxybenzoate + Formaldehyde + Acceptor + H2O (R01306, EC 1.14.99.15). Catalysed by 4-methoxybenzoate monooxygenase (O-demethylating): Ga0080574_TMP462.
  3-Hydroxybenzoate => 2,5-Dihydroxybenzoate. 3-Hydroxybenzoate + Oxygen + NADH + H+ <=> 2,5-Dihydroxybenzoate + NAD+ + H2O (R02589, EC 1.14.13.24). Catalysed by 3-hydroxybenzoate 6-monooxygenase: Ga0080574_TMP3110.
  4-Carboxy-4-hydroxy-2-oxoadipate <=> Oxaloacetate + Pyruvate (R00350, EC 4.1.3.17). Catalysed by 4-hydroxy-4-methyl-2-oxoglutarate aldolase: Ga0080574_TMP3610.

Compounds on the reference map, across all species
Pyruvate; Acetyl-CoA; Oxaloacetate; Acetaldehyde; Catechol; Succinyl-CoA; Phenol; 4-Hydroxybenzoate; Benzoate; 2,3-Dihydroxybenzoate; 3,4-Dihydroxybenzoate; Acetoacetyl-CoA; Benzoyl-CoA; Glutaryl-CoA; Hydroquinone; 3-Hydroxybenzoate; 2-Hydroxy-2,4-pentadienoate; 2,5-Dihydroxybenzoate; 2-Hydroxymuconate semialdehyde; 3-Oxoadipate; Crotonoyl-CoA; Pimeloyl-CoA; (S)-3-Hydroxybutanoyl-CoA; 3-Carboxy-cis,cis-muconate; 2-Carboxy-2,5-dihydro-5-oxofuran-2-acetate; Benzene; Resorcinol; 2-Maleylacetate; 3-Oxoadipyl-CoA; Glutaconyl-1-CoA; cis,cis-Muconate; 2-Hydroxymuconate; 4-Methoxybenzoate; Benzene-1,2,4-triol; 4-Hydroxybenzoyl-CoA; gamma-Oxalocrotonate; 2-Oxo-2,3-dihydrofuran-5-acetate; 4-Hydroxy-2-oxopentanoate; 2-Pyrone-4,6-dicarboxylate; 3-Hydroxy-cis,cis-muconate; 4-Oxocyclohexanecarboxylate; cis-1,2-Dihydrobenzene-1,2-diol; 4-Carboxy-4-hydroxy-2-oxoadipate; (1E,3E)-4-Hydroxybuta-1,3-diene-1,2,4-tricarboxylate; trans-4-Hydroxycyclohexanecarboxylate; (1E)-4-Oxobut-1-ene-1,2,4-tricarboxylate; 3-Carboxy-2-hydroxymuconate semialdehyde; 4-Carboxy-2-hydroxymuconate semialdehyde; 3-Carboxy-2,5-dihydro-5-oxofuran-2-acetate; 2-Hydroxy-2-hydropyrone-4,6-dicarboxylate; Parapyruvate; 4-Methylene-2-oxoglutarate; (1R,6S)-1,6-Dihydroxycyclohexa-2,4-diene-1-carboxylate; Cyclohexa-1,5-diene-1-carbonyl-CoA; 2-Aminobenzenesulfonate; 3-Sulfocatechol; 3-Hydroxypimeloyl-CoA; 3-Oxopimeloyl-CoA; 6-Carboxyhex-2-enoyl-CoA; 6-Hydroxycyclohex-1-ene-1-carbonyl-CoA; Cyclohexa-2,5-diene-1-carbonyl-CoA; Cyclohexa-1,4-diene-1-carbonyl-CoA; Cyclohex-1-ene-1-carbonyl-CoA; 2-Hydroxycyclohexane-1-carbonyl-CoA; 2-Oxocyclohexane-1-carbonyl-CoA; 6-Oxocyclohex-1-ene-1-carbonyl-CoA; Cyclohexane-1-carboxylate; Cyclohexane-1-carbonyl-CoA; 5-Carboxy-2-pentenoyl-CoA; (S)-5-Oxo-2,5-dihydrofuran-2-acetate; 3,4-Didehydroadipyl-CoA; 3,4-Didehydroadipyl-CoA semialdehyde; 2,3-Epoxy-2,3-dihydrobenzoyl-CoA; 2,6-Dihydroxybenzoate; cis-4-Hydroxycyclohexane-1-carboxylate; 4-Oxocyclohex-2-ene-1-carboxylate; 4-Oxocyclohex-2,5-dienecarboxylate

Related pathways
  Glycolysis / Gluconeogenesis; Citrate cycle (TCA cycle); Tyrosine metabolism; Phenylalanine metabolism; Chlorocyclohexane and chlorobenzene degradation; Aminobenzoate degradation; Folate biosynthesis
